MapMan bin: Secondary metabolism > phenolics > flavonoid biosynthesis > aurones
Species: Carica papaya
Database: MapMan bin assignment (PLAZA 5.0)
Identifier: 9.2.2.8
Parent bin: Secondary metabolism > phenolics > flavonoid biosynthesis
Child terms with annotated genes: Secondary metabolism > phenolics > flavonoid biosynthesis > aurones > aureusidin synthase (7)

Secondary metabolism > phenolics > flavonoid biosynthesis > aurones > aureusidin synthase (7):
Cpa.g.sc27.78, Cpa.g.sc27.77, Cpa.g.c40494, Cpa.g.sc62.163, Cpa.g.sc62.169, Cpa.g.sc27.43, Cpa.g.sc530.1
